Glyoxylate and dicarboxylate metabolism in Lachnospira sp. 2789STDY5834967 / Clostridiales bacterium KLE1615 & 41 12 two minus (metagenomic species pangenome msp_0572)
Subsystem of Gut microbiome atlas model msp_0572, a genome-scale metabolic model of Lachnospira sp. 2789STDY5834967 / Clostridiales bacterium KLE1615 & 41 12 two minus (metagenomic species pangenome msp_0572). It holds 10 reactions.
The model file names no subsystems; reactions are grouped by the subsystem or pathway that their identifiers have in BiGG, VMH, KEGG or MetaCyc, so a group may be only a fragment of its pathway.

1. (R,R)-Tartrate hydro-lyase (rxn00245), EC 4.2.1.32, 4.2.1.81
   Tartrate => H2O + Oxaloacetate  (cytosol)

2. 4-Hydroxy-2-oxoglutarate glyoxylate-lyase (rxn00328), EC 4.1.3.16, 4.1.1.3, 4.1.2.14
   4-Hydroxy-2-oxoglutarate => Pyruvate + Glyoxalate  (cytosol)

3. Glycolate:NADP+ oxidoreductase (rxn00324), EC 1.1.1.79, 1.1.1.26
   NADPH + Glyoxalate + H+ => NADP + Glycolate  (cytosol)

4. Glycolate:NAD+ oxidoreductase (rxn00512), EC 1.1.1.26, 1.1.1.29
   NADH + Glyoxalate + H+ => NAD + Glycolate  (cytosol)

5. glycine synthase (rxn00908), EC 2.1.2.10
   NAD + Glycine + Tetrahydrofolate <=> NADH + CO2 + NH3 + 5-10-Methylenetetrahydrofolate  (cytosol)

6. 2-Phosphoglycolate phosphohydrolase (rxn00980), EC 3.1.3.18
   H2O + 2-Phosphoglycolate => Phosphate + H+ + Glycolate  (cytosol)

7. (R)-Glycerate:NAD+ oxidoreductase (rxn01280), EC 1.1.1.60
   NADH + H+ + Tartronate semialdehyde => NAD + Glycerate  (cytosol)

8. (R)-Glycerate:NADP+ oxidoreductase (rxn01281), EC 1.1.1.60
   NADPH + H+ + Tartronate semialdehyde => NADP + Glycerate  (cytosol)

9. Glycol:NAD+ oxidoreductase (rxn01305), EC 1.1.1.77
   NAD + 1,2-Ethanediol <=> NADH + H+ + Glycolaldehyde  (cytosol)

10. L-Glutamate:ferredoxin oxidoreductase (transaminating) (rxn12822), EC 1.4.7.1
   2-Oxoglutarate + L-Glutamine + 2 H+ + 2 Reducedferredoxin => 2 L-Glutamate + 2 Oxidizedferredoxin  (cytosol)